Organism: Streptomyces aurantiacus JA 4570. Proteins placed by automatic annotation (unreviewed entries).

Member: anhydro-N-acetylmuramic acid kinase (EC 2.7.1.170). Genes: anmK (STRAU_7136, S3ZB23)
  1,6-anhydro-N-acetyl-beta-muramate + ATP + H2O = N-acetyl-D-muramate 6-phosphate + ADP + H(+) [RHEA:24952]

Pathway: 1,6-anhydro-N-acetylmuramate degradation (amino-sugar metabolism) in Streptomyces aurantiacus JA 4570.
